AGORA2 Dorea formicigenerans ERR2221275: Fructose and mannose metabolism
Organism: Dorea formicigenerans ERR2221275
4 reactions and 7 genes.

1. D-Fructose 1-Phosphate D-Glyceraldehyde-3-Phosphate-Lyase (FBA2), EC 4.1.2.13
   D-Fructose 1-phosphate <=> Dihydroxyacetone phosphate + D-Glyceraldehyde  (cytosol)
   Genes: ERR2221275.contigs.RAST.CDS.2683 or ERR2221275.contigs.RAST.CDS.2697

2. Hexokinase (D-Fructose:ATP) (HEX7), EC 2.7.1.1, 2.7.1.4
   ATP + D-Fructose => ADP + D-Fructose 6-phosphate + H+  (cytosol)
   Genes: ERR2221275.contigs.RAST.CDS.1924 or ERR2221275.contigs.RAST.CDS.1431 or ERR2221275.contigs.RAST.CDS.2831

3. D-Fructose-6-phosphate D-erythrose-4-phosphate-lyase (F6PE4PL), EC 4.1.2.22
   D-Fructose 6-phosphate + phosphate => Acetyl phosphate + D-Erythrose 4-phosphate + H2O  (cytosol)
   Genes: ERR2221275.contigs.RAST.CDS.137

4. Phosphomannomutase (PMANM), EC 5.4.2.8
   D-Mannose 1-phosphate <=> D-Mannose 6-phosphate  (cytosol)
   Genes: ERR2221275.contigs.RAST.CDS.336